A KEGG organism pathway
Organism: Bison bison bison (American bison) (Eukaryotes > Animals > Mammals > Artiodactyla)
Genes are placed on KEGG's reference pathway by orthology. The organism may not use every step.

## Interactions and regulation (reference wiring, genes placed by orthology)
  ABL1/104992680 [BCR1] activates GRB2 and 104990787 [STAT5A]/104990788 [STAT5B].
  ABL1/104992680 [BCR1] activates the complex of CRKL/CRK + CBL and SHC1 group (SHC1, SHC2, SHC3, SHC4) by phosphorylation.
  ABL1/104992680 [BCR1] acts indirectly on MYC.
  The complex of CRKL/CRK + CBL activates PIK3CD group (PIK3CD, PIK3CA, PIK3CB, PIK3R3, PIK3R1, 104992716 [PIK3R1_2_3]).
  PIK3CD group is linked to AKT2 group (AKT2, 104986245 [AKT], 104989637 [AKT], 105003597 [AKT]) via Phosphatidylinositol-3,4,5-trisphosphate.
  AKT2 group activates CHUK/IKBKB and MDM2 by phosphorylation.
  AKT2 group inhibits BAD and CDKN1B by phosphorylation.
  BAD inhibits BCL2L1/104980990 [BCL2L1].
  CHUK/IKBKB phosphorylates NFKBIA.
  MDM2 inhibits TP53.
  GRB2 activates GAB2 and SOS2/SOS1.
  GAB2 activates PIK3CD group and PTPN11/104996105 [PTPN11].
  SOS2/SOS1 activates HRAS/KRAS/NRAS.
  HRAS/KRAS/NRAS activates BRAF/RAF1/104999018 [ARAF].
  BRAF/RAF1/104999018 [ARAF] activates MAP2K1/MAP2K2 by phosphorylation.
  MAP2K1/MAP2K2 activates MAPK3/104995620 [ERK] by phosphorylation.
  104990787 [STAT5A]/104990788 [STAT5B] induces expression of BCL2L1/104980990 [BCL2L1].
  NFKB1/RELA dissociates from NFKBIA.
  TP53 induces expression of CDKN1A.
  CDKN1A inhibits the complex of CDK4/CDK6 + CCND1.
  The complex of CDK4/CDK6 + CCND1 phosphorylates RB1.
  TP53 has lost its interaction with CDKN1A, GADD45G/GADD45A/GADD45B, BAX, BAK1, DDB2 and POLK.
  E2F2/E2F3 dissociates from RB1.
  TGFB1/TGFB2/TGFB3 activates the complex of TGFBR2 + TGFBR1.
  The complex of TGFBR2 + TGFBR1 activates SMAD3 by phosphorylation.
  SMAD4 binds SMAD3.
  MECOM activates the complex of HDAC1/HDAC2 + CTBP2.
  MECOM/RUNX1 activates the complex of HDAC1/HDAC2 + CTBP2.

## Genes
  PIK3CD (104996058): phosphatidylinositol 4,5-bisphosphate 3-kinase catalytic subunit delta isoform [K00922; EC 2.7.1.153]
  PIK3CA (104999978): phosphatidylinositol 4,5-bisphosphate 3-kinase catalytic subunit alpha isoform [K00922; EC 2.7.1.153]
  PIK3CB (105001799): phosphatidylinositol 4,5-bisphosphate 3-kinase catalytic subunit beta isoform [K00922; EC 2.7.1.153]
  CDK4 (104988133): cyclin-dependent kinase 4 [K02089; EC 2.7.11.22]
  CDK6 (104988453): cyclin-dependent kinase 6 [K02091; EC 2.7.11.22]
  BAD (104987190): LOW QUALITY PROTEIN: bcl2-associated agonist of cell death [K02158]
  BAX (104995631): apoptosis regulator BAX [K02159]
  NFKB1 (104994637): nuclear factor NF-kappa-B p105 subunit isoform X1 [K02580]
  104992716: phosphoinositide-3-kinase regulatory subunit alpha/beta/delta [K02649]
  PIK3R3 (104994333): phosphatidylinositol 3-kinase regulatory subunit gamma isoform X1 [K02649]
  PIK3R1 (104998445): phosphatidylinositol 3-kinase regulatory subunit alpha isoform X1 [K02649]
  HRAS (105003692): GTPase HRas [K02833]
  SOS2 (104990277): son of sevenless homolog 2 [K03099]
  SOS1 (104999941): son of sevenless homolog 1 isoform X1 [K03099]
  POLK (104994135): DNA polymerase kappa [K03511; EC 2.7.7.7]
  GRB2 (105000345): growth factor receptor-bound protein 2 isoform X1 [K04364]
  BRAF (104999381): serine/threonine-protein kinase B-raf isoform X1 [K04365; EC 2.7.11.1]
  RAF1 (105004742): RAF proto-oncogene serine/threonine-protein kinase [K04366; EC 2.7.11.1]
  MAP2K1 (104984678): dual specificity mitogen-activated protein kinase kinase 1 isoform X1 [K04368; EC 2.7.12.2]
  MAP2K2 (104979900): dual specificity mitogen-activated protein kinase kinase 2 [K04369; EC 2.7.12.2]
  MAPK3 (104986748): mitogen-activated protein kinase 3 [K04371; EC 2.7.11.24]
  104995620: mitogen-activated protein kinase 1 [K04371; EC 2.7.11.24]
  MYC (104991741): myc proto-oncogene protein [K04377]
  TGFBR2 (104985407): TGF-beta receptor type-2 [K04388; EC 2.7.11.30]
  GADD45G (104992057): growth arrest and DNA damage-inducible protein GADD45 gamma [K04402]
  GADD45A (104996168): growth arrest and DNA damage-inducible protein GADD45 alpha [K04402]
  GADD45B (105005583): growth arrest and DNA damage-inducible protein GADD45 beta [K04402]
  CRKL (104982909): crk-like protein [K04438]
  CRK (105003906): adapter molecule crk [K04438]
  TP53 (104990761): cellular tumor antigen p53 isoform X1 [K04451]
  104986245: RAC-gamma serine/threonine-protein kinase-like [K04456; EC 2.7.11.1]
  104989637: RAC-alpha serine/threonine-protein kinase-like [K04456; EC 2.7.11.1]
  AKT2 (104995356): RAC-beta serine/threonine-protein kinase [K04456; EC 2.7.11.1]
  105003597: RAC-gamma serine/threonine-protein kinase [K04456; EC 2.7.11.1]
  MECOM (104985176): MDS1 and EVI1 complex locus protein EVI1 isoform X1 [K04462; EC 2.1.1.367]
  CHUK (105002719): inhibitor of nuclear factor kappa-B kinase subunit alpha isoform X1 [K04467; EC 2.7.11.10]
  CTBP2 (105002754): C-terminal-binding protein 2 [K04496; EC 1.1.1.428]
  SMAD4 (104995794): mothers against decapentaplegic homolog 4 [K04501]
  CCND1 (104987056): G1/S-specific cyclin-D1 [K04503]
  104980990: bcl-2-like protein 1 [K04570]
  BCL2L1 (104989915): bcl-2-like protein 1 [K04570]
  TGFBR1 (104993728): TGF-beta receptor type-1 [K04674; EC 2.7.11.30]
  CBL (104981392): E3 ubiquitin-protein ligase CBL isoform X1 [K04707; EC 2.3.2.27]
  NFKBIA (104985237): NF-kappa-B inhibitor alpha [K04734]
  RELA (104987029): transcription factor p65 [K04735]
  HDAC1 (104986379): histone deacetylase 1 [K06067; EC 3.5.1.98]
  HDAC2 (105000631): histone deacetylase 2 [K06067; EC 3.5.1.98]
  SHC1 (104987424): SHC-transforming protein 1 isoform X1 [K06279]
  RB1 (104984371): retinoblastoma-associated protein [K06618]
  ABL1 (105000878): tyrosine-protein kinase ABL1 [K06619; EC 2.7.10.2]
  E2F3 (104995083): transcription factor E2F3 isoform X1 [K06620]
  CDKN1B (105002174): cyclin-dependent kinase inhibitor 1B [K06624]
  CDKN1A (104994949): cyclin-dependent kinase inhibitor 1 [K06625]
  MDM2 (104989769): E3 ubiquitin-protein ligase Mdm2 isoform X1 [K06643; EC 2.3.2.27]
  IKBKB (104993223): inhibitor of nuclear factor kappa-B kinase subunit beta isoform X1 [K07209; EC 2.7.11.10]
  PTPN11 (104980033): tyrosine-protein phosphatase non-receptor type 11 [K07293; EC 3.1.3.48]
  104996105: tyrosine-protein phosphatase non-receptor type 11-like [K07293; EC 3.1.3.48]
  KRAS (105000225): GTPase KRas isoform X1 [K07827]
  NRAS (104981582): GTPase NRas [K07828]
  GAB2 (104998160): GRB2-associated-binding protein 2 [K08091]
  RUNX1 (104984993): runt-related transcription factor 1 [K08367]
  104999018: serine/threonine-protein kinase A-Raf-like [K08845; EC 2.7.11.1]
  104992680: LOW QUALITY PROTEIN: breakpoint cluster region protein-like [K08878; EC 2.7.11.1]
  E2F2 (104981106): transcription factor E2F2 [K09389]
  DDB2 (104990347): DNA damage-binding protein 2 isoform X1 [K10140]
  104990787: signal transducer and activator of transcription 5A [K11223]
  104990788: signal transducer and activator of transcription 5B [K11224]
  TGFB1 (104995381): transforming growth factor beta-1 isoform X1 [K13375]
  TGFB2 (104998204): transforming growth factor beta-2 isoform X1 [K13376]
  TGFB3 (104991770): transforming growth factor beta-3 [K13377]
  BAK1 (104994906): bcl-2 homologous antagonist/killer isoform X1 [K14021]
  SHC2 (104991966): SHC-transforming protein 2 [K17447]
  SHC3 (104992086): SHC-transforming protein 3 [K17448]
  SHC4 (104988263): SHC-transforming protein 4 [K17449]
  SMAD3 (104984671): mothers against decapentaplegic homolog 3 isoform X1 [K23605]

The pathway described above: Chronic myeloid leukemia - Bison bison bison (American bison)
KEGG pathway bbis05220
Class: Human Diseases > Cancer: specific types

Chronic myeloid leukemia (CML) is a clonal myeloproliferative disorder of a pluripotent stem cell. The natural history of CML has a triphasic clinical course comprising of an initial chronic phase (CP), which is characterized by expansion of functionally normal myeloid cells, followed by an accelerated phase (AP) and finally a more aggressive blast phase (BP), with loss of terminal differentiation capacity. On the cellular level, CML is associated with a specific chromosome abnormality, the t(9; 22) reciprocal translocation that forms the Philadelphia (Ph) chromosome. The Ph chromosome is the result of a molecular rearrangement between the c-ABL proto-oncogene on chromosome 9 and the BCR (breakpoint cluster region) gene on chromosome 22. The BCR/ABL fusion gene encodes p210 BCR/ABL, an oncoprotein, which, unlike the normal p145 c-Abl, has constitutive tyrosine kinase activity and is predominantly localized in the cytoplasm. While fusion of c-ABL and BCR is believed to be the primary cause of the chronic phase of CML, progression to blast crisis requires other molecular changes. Common secondary abnormalities include mutations in TP53, RB, and p16/INK4A, or overexpression of genes such as EVI1. Additional chromosome translocations are also observed,such as t(3;21)(q26;q22), which generates AML1-EVI1.
